Organism: Selaginella moellendorffii
Source: MapMan bin assignment (PLAZA 5.0)

Glutathione S-conjugate transporter (1):
SMO356G0162

MapMan bin: External stimuli response > toxic compounds > arsenic > vacuolar sequestration
Identifier: 26.7.2.4
Parent bin: External stimuli response > toxic compounds > arsenic
Child terms with annotated genes: External stimuli response > toxic compounds > arsenic > vacuolar sequestration > glutathione S-conjugate transporter (1)
